Molybdopterin biosynthesis in Lysobacter enzymogenes M497-1

Genome GCF_002355975.1 (Gammaproteobacteria); 11 of 12 orthologous groups present.

- ModA, ABC-type molybdate transport system, periplasmic component (COG0725): LEN_RS19690 (WP_096380027.1, 262 aa)
- ModB, ABC-type molybdate transport system, permease component (COG4149): LEN_RS19695 (WP_096380031.1, 234 aa)
- ModC, ABC-type molybdate transport system, ATPase component (COG4148): LEN_RS19700 (WP_193830627.1, 226 aa)
- MoaA, GTP 3',8-cyclase MoaA (COG2896; EC 4.1.99.22): LEN_RS16305 (WP_172437282.1, 346 aa)
- MoaC, Molybdenum cofactor biosynthesis enzyme MoaC (COG0315; EC 4.6.1.17): LEN_RS16300 (WP_269769707.1, 178 aa)
- MoaE, Molybdopterin synthase catalytic subunit MoaE (COG0314; EC 2.8.1.12): LEN_RS16290 (WP_096379172.1, 150 aa)
- MoaD, Molybdopterin synthase sulfur carrier subunit MoaD (COG1977; EC 2.8.1.12): LEN_RS16295 (WP_074867733.1, 80 aa)
- MobA, Molybdopterin-guanine dinucleotide biosynthesis protein A (COG0746; EC 2.7.7.77): LEN_RS10515 (WP_096377724.1, 196 aa)
- ThiF, Molybdopterin biosynthesis adenylyltransferase (COG0476; EC 2.7.7.80): LEN_RS10525 (WP_096377726.1, 378 aa)
- MoeA, Molybdopterin Mo-transferase (COG0303; EC 2.10.1.1): LEN_RS10520 (WP_096377725.1, 408 aa)
- MoaB, Molybdopterin adenylyltransferase MoaB/MogA (COG0521; EC 2.7.7.75): LEN_RS06460 (WP_096377128.1, 172 aa)
Not found in this genome: MobB (COG1763)
